ecModel (Yeast-Species-GEMs, ec_Saccharomyces_cerevisiae_GEM): Reactions with no subsystem (part 8 of 24)
Organism: Saccharomyces cerevisiae S288C
4621 reactions and 1203 genes.

- 8.1699e-06 prot_P24279 + pmet_r_4181_REV -> ATP + H2O + Mn(2+) in the cytoplasm. Manganese-transporting ATPase 1 (EC 3.6.3.-) (reversible) (No2), encoded by MCM3 [YEL032W].
- -> prot_P24384 in the cytoplasm. prot_P24384_exchange, encoded by PRP22 [YER013W].
- -> prot_P24521 in the cytoplasm. prot_P24521_exchange, encoded by ERG8 [YMR220W].
- -> prot_P25045 in the cytoplasm. prot_P25045_exchange, encoded by LCB1 [YMR296C].
- -> prot_P25087 in the cytoplasm. prot_P25087_exchange, encoded by ERG6 [YML008C].
- -> prot_P25332 in the cytoplasm. prot_P25332_exchange, encoded by RBK1 [YCR036W].
- -> prot_P25335 in the cytoplasm. prot_P25335_exchange, encoded by DAL2 [YIR029W].
- -> prot_P25340 in the cytoplasm. prot_P25340_exchange, encoded by ERG4 [YGL012W].
- -> prot_P25345 in the cytoplasm. prot_P25345_exchange, encoded by SLM5 [YCR024C].
- -> prot_P25358 in the cytoplasm. prot_P25358_exchange, encoded by ELO2 [YCR034W].
- -> prot_P25372 in the cytoplasm. prot_P25372_exchange, encoded by TRX3 [YCR083W].
- hydrogen peroxide [mitochondrion] + TRX1 [mitochondrion] + 2.9026e-07 prot_P25372 [cytoplasm] + 2.9026e-07 prot_P34227 [cytoplasm] -> 2 H2O [mitochondrion] + TRX1 disulphide [mitochondrion]. hydrogen peroxide reductase (thioredoxin) (No1), encoded by PRX1 [YBL064C] and TRX3 [YCR083W].
- -> prot_P25373 in the cytoplasm. prot_P25373_exchange, encoded by GRX1 [YCL035C].
- -> prot_P25374 in the cytoplasm. prot_P25374_exchange, encoded by NFS1 [YCL017C].
- -> prot_P25377 in the cytoplasm. prot_P25377_exchange, encoded by ADH7 [YCR105W].
- -> prot_P25379 in the cytoplasm. prot_P25379_exchange, encoded by CHA1 [YCL064C].
- -> prot_P25515 in the cytoplasm. prot_P25515_exchange, encoded by VMA3 [YEL027W].
- -> prot_P25576 in the cytoplasm. prot_P25576_exchange, encoded by POF1 [YCL047C].
- -> prot_P25578 in the cytoplasm. prot_P25578_exchange, encoded by PGS1 [YCL004W].
- -> prot_P25580 in the cytoplasm. prot_P25580_exchange, encoded by PBN1 [YCL052C].
- -> prot_P25605 in the cytoplasm. prot_P25605_exchange, encoded by ILV6 [YCL009C].
- -> prot_P25612 in the cytoplasm. prot_P25612_exchange, encoded by AAD3 [YCR107W].
- pmet_r_4175 + 2.3304e-08 prot_P25612 -> H+ + NADH + 3-chlorobenzaldehyde in the cytoplasm. Putative aryl-alcohol dehydrogenase AAD3 (EC 1.1.1.-) (No1), encoded by AAD3 [YCR107W].
- H+ + NADH + 3-chlorobenzaldehyde -> pmet_r_4175_REV in the cytoplasm. Putative aryl-alcohol dehydrogenase AAD3 (EC 1.1.1.-) (reversible) (arm), encoded by AAD3 [YCR107W] or AAD4 [YDL243C] or AAD10 [YJR155W] or AAD14 [YNL331C] or AAD15 [YOL165C] or YPL088W.
- 1.5347e-05 prot_P25612 + pmet_r_4175_REV -> NAD + 3-chlorobenzyl alcohol in the cytoplasm. Putative aryl-alcohol dehydrogenase AAD3 (EC 1.1.1.-) (reversible) (No1), encoded by AAD3 [YCR107W].
- NAD + 3-chlorobenzyl alcohol -> pmet_r_4175 in the cytoplasm. Putative aryl-alcohol dehydrogenase AAD3 (EC 1.1.1.-) (arm), encoded by AAD3 [YCR107W] or AAD4 [YDL243C] or AAD10 [YJR155W] or AAD14 [YNL331C] or AAD15 [YOL165C] or YPL088W.
- pmet_r_4175 + 2.3304e-08 prot_Q07747 -> H+ + NADH + 3-chlorobenzaldehyde in the cytoplasm. Putative aryl-alcohol dehydrogenase AAD3 (EC 1.1.1.-) (No2), encoded by AAD4 [YDL243C].
- pmet_r_4175 + 2.3304e-08 prot_P47182 -> H+ + NADH + 3-chlorobenzaldehyde in the cytoplasm. Putative aryl-alcohol dehydrogenase AAD3 (EC 1.1.1.-) (No3), encoded by AAD10 [YJR155W].
- pmet_r_4175 + 2.3304e-08 prot_P42884 -> H+ + NADH + 3-chlorobenzaldehyde in the cytoplasm. Putative aryl-alcohol dehydrogenase AAD3 (EC 1.1.1.-) (No4), encoded by AAD14 [YNL331C].
- pmet_r_4175 + 2.3304e-08 prot_Q08361 -> H+ + NADH + 3-chlorobenzaldehyde in the cytoplasm. Putative aryl-alcohol dehydrogenase AAD3 (EC 1.1.1.-) (No5), encoded by AAD15 [YOL165C].
- pmet_r_4175 + 2.3304e-08 prot_Q02895 -> H+ + NADH + 3-chlorobenzaldehyde in the cytoplasm. Putative aryl-alcohol dehydrogenase AAD3 (EC 1.1.1.-) (No6), encoded by YPL088W.
- 1.5347e-05 prot_Q07747 + pmet_r_4175_REV -> NAD + 3-chlorobenzyl alcohol in the cytoplasm. Putative aryl-alcohol dehydrogenase AAD3 (EC 1.1.1.-) (reversible) (No2), encoded by AAD4 [YDL243C].
- 1.5347e-05 prot_P47182 + pmet_r_4175_REV -> NAD + 3-chlorobenzyl alcohol in the cytoplasm. Putative aryl-alcohol dehydrogenase AAD3 (EC 1.1.1.-) (reversible) (No3), encoded by AAD10 [YJR155W].
- 1.5347e-05 prot_P42884 + pmet_r_4175_REV -> NAD + 3-chlorobenzyl alcohol in the cytoplasm. Putative aryl-alcohol dehydrogenase AAD3 (EC 1.1.1.-) (reversible) (No4), encoded by AAD14 [YNL331C].
- 1.5347e-05 prot_Q08361 + pmet_r_4175_REV -> NAD + 3-chlorobenzyl alcohol in the cytoplasm. Putative aryl-alcohol dehydrogenase AAD3 (EC 1.1.1.-) (reversible) (No5), encoded by AAD15 [YOL165C].
- 1.5347e-05 prot_Q02895 + pmet_r_4175_REV -> NAD + 3-chlorobenzyl alcohol in the cytoplasm. Putative aryl-alcohol dehydrogenase AAD3 (EC 1.1.1.-) (reversible) (No6), encoded by YPL088W.
- 2.3304e-08 prot_P25612 + pmet_r_4176 -> H+ + NADH + 3-hydroxybenzaldehyde in the cytoplasm. Putative aryl-alcohol dehydrogenase AAD3 (EC 1.1.1.-) (No1), encoded by AAD3 [YCR107W].
- H+ + NADH + 3-hydroxybenzaldehyde -> pmet_r_4176_REV in the cytoplasm. Putative aryl-alcohol dehydrogenase AAD3 (EC 1.1.1.-) (reversible) (arm), encoded by AAD3 [YCR107W] or AAD4 [YDL243C] or AAD10 [YJR155W] or AAD14 [YNL331C] or AAD15 [YOL165C] or YPL088W.
- 1.5347e-05 prot_P25612 + pmet_r_4176_REV -> NAD + 3-hydroxybenzyl alcohol in the cytoplasm. Putative aryl-alcohol dehydrogenase AAD3 (EC 1.1.1.-) (reversible) (No1), encoded by AAD3 [YCR107W].
- NAD + 3-hydroxybenzyl alcohol -> pmet_r_4176 in the cytoplasm. Putative aryl-alcohol dehydrogenase AAD3 (EC 1.1.1.-) (arm), encoded by AAD3 [YCR107W] or AAD4 [YDL243C] or AAD10 [YJR155W] or AAD14 [YNL331C] or AAD15 [YOL165C] or YPL088W.
- 2.3304e-08 prot_Q07747 + pmet_r_4176 -> H+ + NADH + 3-hydroxybenzaldehyde in the cytoplasm. Putative aryl-alcohol dehydrogenase AAD3 (EC 1.1.1.-) (No2), encoded by AAD4 [YDL243C].
- 2.3304e-08 prot_P47182 + pmet_r_4176 -> H+ + NADH + 3-hydroxybenzaldehyde in the cytoplasm. Putative aryl-alcohol dehydrogenase AAD3 (EC 1.1.1.-) (No3), encoded by AAD10 [YJR155W].
- 2.3304e-08 prot_P42884 + pmet_r_4176 -> H+ + NADH + 3-hydroxybenzaldehyde in the cytoplasm. Putative aryl-alcohol dehydrogenase AAD3 (EC 1.1.1.-) (No4), encoded by AAD14 [YNL331C].
- 2.3304e-08 prot_Q08361 + pmet_r_4176 -> H+ + NADH + 3-hydroxybenzaldehyde in the cytoplasm. Putative aryl-alcohol dehydrogenase AAD3 (EC 1.1.1.-) (No5), encoded by AAD15 [YOL165C].
- 2.3304e-08 prot_Q02895 + pmet_r_4176 -> H+ + NADH + 3-hydroxybenzaldehyde in the cytoplasm. Putative aryl-alcohol dehydrogenase AAD3 (EC 1.1.1.-) (No6), encoded by YPL088W.
- 1.5347e-05 prot_Q07747 + pmet_r_4176_REV -> NAD + 3-hydroxybenzyl alcohol in the cytoplasm. Putative aryl-alcohol dehydrogenase AAD3 (EC 1.1.1.-) (reversible) (No2), encoded by AAD4 [YDL243C].
- 1.5347e-05 prot_P47182 + pmet_r_4176_REV -> NAD + 3-hydroxybenzyl alcohol in the cytoplasm. Putative aryl-alcohol dehydrogenase AAD3 (EC 1.1.1.-) (reversible) (No3), encoded by AAD10 [YJR155W].
- 1.5347e-05 prot_P42884 + pmet_r_4176_REV -> NAD + 3-hydroxybenzyl alcohol in the cytoplasm. Putative aryl-alcohol dehydrogenase AAD3 (EC 1.1.1.-) (reversible) (No4), encoded by AAD14 [YNL331C].
- 1.5347e-05 prot_Q08361 + pmet_r_4176_REV -> NAD + 3-hydroxybenzyl alcohol in the cytoplasm. Putative aryl-alcohol dehydrogenase AAD3 (EC 1.1.1.-) (reversible) (No5), encoded by AAD15 [YOL165C].
- 1.5347e-05 prot_Q02895 + pmet_r_4176_REV -> NAD + 3-hydroxybenzyl alcohol in the cytoplasm. Putative aryl-alcohol dehydrogenase AAD3 (EC 1.1.1.-) (reversible) (No6), encoded by YPL088W.
- 2.3304e-08 prot_P25612 + pmet_r_4177 -> H+ + NADH + 3-methylbenzaldehyde in the cytoplasm. Putative aryl-alcohol dehydrogenase AAD3 (EC 1.1.1.-) (No1), encoded by AAD3 [YCR107W].
- H+ + NADH + 3-methylbenzaldehyde -> pmet_r_4177_REV in the cytoplasm. Putative aryl-alcohol dehydrogenase AAD3 (EC 1.1.1.-) (reversible) (arm), encoded by AAD3 [YCR107W] or AAD4 [YDL243C] or AAD10 [YJR155W] or AAD14 [YNL331C] or AAD15 [YOL165C] or YPL088W.
- 1.5347e-05 prot_P25612 + pmet_r_4177_REV -> NAD + 3-methylbenzyl alcohol in the cytoplasm. Putative aryl-alcohol dehydrogenase AAD3 (EC 1.1.1.-) (reversible) (No1), encoded by AAD3 [YCR107W].
- NAD + 3-methylbenzyl alcohol -> pmet_r_4177 in the cytoplasm. Putative aryl-alcohol dehydrogenase AAD3 (EC 1.1.1.-) (arm), encoded by AAD3 [YCR107W] or AAD4 [YDL243C] or AAD10 [YJR155W] or AAD14 [YNL331C] or AAD15 [YOL165C] or YPL088W.
- 2.3304e-08 prot_Q07747 + pmet_r_4177 -> H+ + NADH + 3-methylbenzaldehyde in the cytoplasm. Putative aryl-alcohol dehydrogenase AAD3 (EC 1.1.1.-) (No2), encoded by AAD4 [YDL243C].
- 2.3304e-08 prot_P47182 + pmet_r_4177 -> H+ + NADH + 3-methylbenzaldehyde in the cytoplasm. Putative aryl-alcohol dehydrogenase AAD3 (EC 1.1.1.-) (No3), encoded by AAD10 [YJR155W].
- 2.3304e-08 prot_P42884 + pmet_r_4177 -> H+ + NADH + 3-methylbenzaldehyde in the cytoplasm. Putative aryl-alcohol dehydrogenase AAD3 (EC 1.1.1.-) (No4), encoded by AAD14 [YNL331C].
- 2.3304e-08 prot_Q08361 + pmet_r_4177 -> H+ + NADH + 3-methylbenzaldehyde in the cytoplasm. Putative aryl-alcohol dehydrogenase AAD3 (EC 1.1.1.-) (No5), encoded by AAD15 [YOL165C].
- 2.3304e-08 prot_Q02895 + pmet_r_4177 -> H+ + NADH + 3-methylbenzaldehyde in the cytoplasm. Putative aryl-alcohol dehydrogenase AAD3 (EC 1.1.1.-) (No6), encoded by YPL088W.
- 1.5347e-05 prot_Q07747 + pmet_r_4177_REV -> NAD + 3-methylbenzyl alcohol in the cytoplasm. Putative aryl-alcohol dehydrogenase AAD3 (EC 1.1.1.-) (reversible) (No2), encoded by AAD4 [YDL243C].
- 1.5347e-05 prot_P47182 + pmet_r_4177_REV -> NAD + 3-methylbenzyl alcohol in the cytoplasm. Putative aryl-alcohol dehydrogenase AAD3 (EC 1.1.1.-) (reversible) (No3), encoded by AAD10 [YJR155W].
- 1.5347e-05 prot_P42884 + pmet_r_4177_REV -> NAD + 3-methylbenzyl alcohol in the cytoplasm. Putative aryl-alcohol dehydrogenase AAD3 (EC 1.1.1.-) (reversible) (No4), encoded by AAD14 [YNL331C].
- 1.5347e-05 prot_Q08361 + pmet_r_4177_REV -> NAD + 3-methylbenzyl alcohol in the cytoplasm. Putative aryl-alcohol dehydrogenase AAD3 (EC 1.1.1.-) (reversible) (No5), encoded by AAD15 [YOL165C].
- 1.5347e-05 prot_Q02895 + pmet_r_4177_REV -> NAD + 3-methylbenzyl alcohol in the cytoplasm. Putative aryl-alcohol dehydrogenase AAD3 (EC 1.1.1.-) (reversible) (No6), encoded by YPL088W.
- 2.3304e-08 prot_P25612 + pmet_r_4178 -> H+ + NADH + p-cumic aldehyde in the cytoplasm. Putative aryl-alcohol dehydrogenase AAD3 (EC 1.1.1.-) (No1), encoded by AAD3 [YCR107W].
- H+ + NADH + p-cumic aldehyde -> pmet_r_4178_REV in the cytoplasm. Putative aryl-alcohol dehydrogenase AAD3 (EC 1.1.1.-) (reversible) (arm), encoded by AAD3 [YCR107W] or AAD4 [YDL243C] or AAD10 [YJR155W] or AAD14 [YNL331C] or AAD15 [YOL165C] or YPL088W.
- 1.5347e-05 prot_P25612 + pmet_r_4178_REV -> NAD + 4-isopropylbenzyl alcohol in the cytoplasm. Putative aryl-alcohol dehydrogenase AAD3 (EC 1.1.1.-) (reversible) (No1), encoded by AAD3 [YCR107W].
- NAD + 4-isopropylbenzyl alcohol -> pmet_r_4178 in the cytoplasm. Putative aryl-alcohol dehydrogenase AAD3 (EC 1.1.1.-) (arm), encoded by AAD3 [YCR107W] or AAD4 [YDL243C] or AAD10 [YJR155W] or AAD14 [YNL331C] or AAD15 [YOL165C] or YPL088W.
- 2.3304e-08 prot_Q07747 + pmet_r_4178 -> H+ + NADH + p-cumic aldehyde in the cytoplasm. Putative aryl-alcohol dehydrogenase AAD3 (EC 1.1.1.-) (No2), encoded by AAD4 [YDL243C].
- 2.3304e-08 prot_P47182 + pmet_r_4178 -> H+ + NADH + p-cumic aldehyde in the cytoplasm. Putative aryl-alcohol dehydrogenase AAD3 (EC 1.1.1.-) (No3), encoded by AAD10 [YJR155W].
- 2.3304e-08 prot_P42884 + pmet_r_4178 -> H+ + NADH + p-cumic aldehyde in the cytoplasm. Putative aryl-alcohol dehydrogenase AAD3 (EC 1.1.1.-) (No4), encoded by AAD14 [YNL331C].
- 2.3304e-08 prot_Q08361 + pmet_r_4178 -> H+ + NADH + p-cumic aldehyde in the cytoplasm. Putative aryl-alcohol dehydrogenase AAD3 (EC 1.1.1.-) (No5), encoded by AAD15 [YOL165C].
- 2.3304e-08 prot_Q02895 + pmet_r_4178 -> H+ + NADH + p-cumic aldehyde in the cytoplasm. Putative aryl-alcohol dehydrogenase AAD3 (EC 1.1.1.-) (No6), encoded by YPL088W.
- 1.5347e-05 prot_Q07747 + pmet_r_4178_REV -> NAD + 4-isopropylbenzyl alcohol in the cytoplasm. Putative aryl-alcohol dehydrogenase AAD3 (EC 1.1.1.-) (reversible) (No2), encoded by AAD4 [YDL243C].
- 1.5347e-05 prot_P47182 + pmet_r_4178_REV -> NAD + 4-isopropylbenzyl alcohol in the cytoplasm. Putative aryl-alcohol dehydrogenase AAD3 (EC 1.1.1.-) (reversible) (No3), encoded by AAD10 [YJR155W].
- 1.5347e-05 prot_P42884 + pmet_r_4178_REV -> NAD + 4-isopropylbenzyl alcohol in the cytoplasm. Putative aryl-alcohol dehydrogenase AAD3 (EC 1.1.1.-) (reversible) (No4), encoded by AAD14 [YNL331C].
- 1.5347e-05 prot_Q08361 + pmet_r_4178_REV -> NAD + 4-isopropylbenzyl alcohol in the cytoplasm. Putative aryl-alcohol dehydrogenase AAD3 (EC 1.1.1.-) (reversible) (No5), encoded by AAD15 [YOL165C].
- 1.5347e-05 prot_Q02895 + pmet_r_4178_REV -> NAD + 4-isopropylbenzyl alcohol in the cytoplasm. Putative aryl-alcohol dehydrogenase AAD3 (EC 1.1.1.-) (reversible) (No6), encoded by YPL088W.
- 2.3304e-08 prot_P25612 + pmet_r_4179 -> H+ + NADH + 4-methylbenzaldehyde in the cytoplasm. Putative aryl-alcohol dehydrogenase AAD3 (EC 1.1.1.-) (No1), encoded by AAD3 [YCR107W].
- H+ + NADH + 4-methylbenzaldehyde -> pmet_r_4179_REV in the cytoplasm. Putative aryl-alcohol dehydrogenase AAD3 (EC 1.1.1.-) (reversible) (arm), encoded by AAD3 [YCR107W] or AAD4 [YDL243C] or AAD10 [YJR155W] or AAD14 [YNL331C] or AAD15 [YOL165C] or YPL088W.
- 1.5347e-05 prot_P25612 + pmet_r_4179_REV -> NAD + 4-methylbenzyl alcohol in the cytoplasm. Putative aryl-alcohol dehydrogenase AAD3 (EC 1.1.1.-) (reversible) (No1), encoded by AAD3 [YCR107W].
- NAD + 4-methylbenzyl alcohol -> pmet_r_4179 in the cytoplasm. Putative aryl-alcohol dehydrogenase AAD3 (EC 1.1.1.-) (arm), encoded by AAD3 [YCR107W] or AAD4 [YDL243C] or AAD10 [YJR155W] or AAD14 [YNL331C] or AAD15 [YOL165C] or YPL088W.
- 2.3304e-08 prot_Q07747 + pmet_r_4179 -> H+ + NADH + 4-methylbenzaldehyde in the cytoplasm. Putative aryl-alcohol dehydrogenase AAD3 (EC 1.1.1.-) (No2), encoded by AAD4 [YDL243C].
- 2.3304e-08 prot_P47182 + pmet_r_4179 -> H+ + NADH + 4-methylbenzaldehyde in the cytoplasm. Putative aryl-alcohol dehydrogenase AAD3 (EC 1.1.1.-) (No3), encoded by AAD10 [YJR155W].
- 2.3304e-08 prot_P42884 + pmet_r_4179 -> H+ + NADH + 4-methylbenzaldehyde in the cytoplasm. Putative aryl-alcohol dehydrogenase AAD3 (EC 1.1.1.-) (No4), encoded by AAD14 [YNL331C].
- 2.3304e-08 prot_Q08361 + pmet_r_4179 -> H+ + NADH + 4-methylbenzaldehyde in the cytoplasm. Putative aryl-alcohol dehydrogenase AAD3 (EC 1.1.1.-) (No5), encoded by AAD15 [YOL165C].
- 2.3304e-08 prot_Q02895 + pmet_r_4179 -> H+ + NADH + 4-methylbenzaldehyde in the cytoplasm. Putative aryl-alcohol dehydrogenase AAD3 (EC 1.1.1.-) (No6), encoded by YPL088W.
- 1.5347e-05 prot_Q07747 + pmet_r_4179_REV -> NAD + 4-methylbenzyl alcohol in the cytoplasm. Putative aryl-alcohol dehydrogenase AAD3 (EC 1.1.1.-) (reversible) (No2), encoded by AAD4 [YDL243C].
- 1.5347e-05 prot_P47182 + pmet_r_4179_REV -> NAD + 4-methylbenzyl alcohol in the cytoplasm. Putative aryl-alcohol dehydrogenase AAD3 (EC 1.1.1.-) (reversible) (No3), encoded by AAD10 [YJR155W].
- 1.5347e-05 prot_P42884 + pmet_r_4179_REV -> NAD + 4-methylbenzyl alcohol in the cytoplasm. Putative aryl-alcohol dehydrogenase AAD3 (EC 1.1.1.-) (reversible) (No4), encoded by AAD14 [YNL331C].
- 1.5347e-05 prot_Q08361 + pmet_r_4179_REV -> NAD + 4-methylbenzyl alcohol in the cytoplasm. Putative aryl-alcohol dehydrogenase AAD3 (EC 1.1.1.-) (reversible) (No5), encoded by AAD15 [YOL165C].
- 1.5347e-05 prot_Q02895 + pmet_r_4179_REV -> NAD + 4-methylbenzyl alcohol in the cytoplasm. Putative aryl-alcohol dehydrogenase AAD3 (EC 1.1.1.-) (reversible) (No6), encoded by YPL088W.
- 3.0967e-06 prot_P25612 + pmet_r_4180 -> H+ + NADH + benzaldehyde in the cytoplasm. Benzyl alcohol:NAD+ oxidoreductase (No1), encoded by AAD3 [YCR107W].
- H+ + NADH + benzaldehyde -> pmet_r_4180_REV in the cytoplasm. Benzyl alcohol:NAD+ oxidoreductase (reversible) (arm), encoded by AAD3 [YCR107W] or AAD4 [YDL243C] or AAD10 [YJR155W] or AAD14 [YNL331C] or AAD15 [YOL165C] or YPL088W.
- 5.1062e-06 prot_P25612 + pmet_r_4180_REV -> NAD + benzyl alcohol in the cytoplasm. Benzyl alcohol:NAD+ oxidoreductase (reversible) (No1), encoded by AAD3 [YCR107W].
- NAD + benzyl alcohol -> pmet_r_4180 in the cytoplasm. Benzyl alcohol:NAD+ oxidoreductase (arm), encoded by AAD3 [YCR107W] or AAD4 [YDL243C] or AAD10 [YJR155W] or AAD14 [YNL331C] or AAD15 [YOL165C] or YPL088W.
- 3.0967e-06 prot_Q07747 + pmet_r_4180 -> H+ + NADH + benzaldehyde in the cytoplasm. Benzyl alcohol:NAD+ oxidoreductase (No2), encoded by AAD4 [YDL243C].
- 3.0967e-06 prot_P47182 + pmet_r_4180 -> H+ + NADH + benzaldehyde in the cytoplasm. Benzyl alcohol:NAD+ oxidoreductase (No3), encoded by AAD10 [YJR155W].
- 3.0967e-06 prot_P42884 + pmet_r_4180 -> H+ + NADH + benzaldehyde in the cytoplasm. Benzyl alcohol:NAD+ oxidoreductase (No4), encoded by AAD14 [YNL331C].
- 3.0967e-06 prot_Q08361 + pmet_r_4180 -> H+ + NADH + benzaldehyde in the cytoplasm. Benzyl alcohol:NAD+ oxidoreductase (No5), encoded by AAD15 [YOL165C].
- 3.0967e-06 prot_Q02895 + pmet_r_4180 -> H+ + NADH + benzaldehyde in the cytoplasm. Benzyl alcohol:NAD+ oxidoreductase (No6), encoded by YPL088W.
- 5.1062e-06 prot_Q07747 + pmet_r_4180_REV -> NAD + benzyl alcohol in the cytoplasm. Benzyl alcohol:NAD+ oxidoreductase (reversible) (No2), encoded by AAD4 [YDL243C].
- 5.1062e-06 prot_P47182 + pmet_r_4180_REV -> NAD + benzyl alcohol in the cytoplasm. Benzyl alcohol:NAD+ oxidoreductase (reversible) (No3), encoded by AAD10 [YJR155W].
- 5.1062e-06 prot_P42884 + pmet_r_4180_REV -> NAD + benzyl alcohol in the cytoplasm. Benzyl alcohol:NAD+ oxidoreductase (reversible) (No4), encoded by AAD14 [YNL331C].
- 5.1062e-06 prot_Q08361 + pmet_r_4180_REV -> NAD + benzyl alcohol in the cytoplasm. Benzyl alcohol:NAD+ oxidoreductase (reversible) (No5), encoded by AAD15 [YOL165C].
- 5.1062e-06 prot_Q02895 + pmet_r_4180_REV -> NAD + benzyl alcohol in the cytoplasm. Benzyl alcohol:NAD+ oxidoreductase (reversible) (No6), encoded by YPL088W.
- -> prot_P25628 in the cytoplasm. prot_P25628_exchange, encoded by ARE1 [YCR048W].
- -> prot_P25632 in the cytoplasm. prot_P25632_exchange, encoded by RSC6 [YCR052W].
- -> prot_P25641 in the cytoplasm. prot_P25641_exchange, encoded by ATG15 [YCR068W].
- -> prot_P25846 in the cytoplasm. prot_P25846_exchange, encoded by MSH1 [YHR120W].
- -> prot_P26263 in the cytoplasm. prot_P26263_exchange, encoded by PDC6 [YGR087C].
- -> prot_P26364 in the cytoplasm. prot_P26364_exchange, encoded by ADK2 [YER170W].
- -> prot_P26637 in the cytoplasm. prot_P26637_exchange, encoded by CDC60 [YPL160W].
- -> prot_P26725 in the cytoplasm. prot_P26725_exchange, encoded by YUR1 [YJL139C].
- -> prot_P27472 in the cytoplasm. prot_P27472_exchange, encoded by GSY2 [YLR258W].
- -> prot_P27515 in the cytoplasm. prot_P27515_exchange, encoded by URK1 [YNR012W].
- -> prot_P27616 in the cytoplasm. prot_P27616_exchange, encoded by ADE1 [YAR015W].
- -> prot_P27680 in the cytoplasm. prot_P27680_exchange, encoded by COQ3 [YOL096C].
- -> prot_P27697 in the cytoplasm. prot_P27697_exchange, encoded by COQ8 [YGL119W].
- -> prot_P27796 in the cytoplasm. prot_P27796_exchange, encoded by POT1 [YIL160C].
- -> prot_P27809 in the cytoplasm. prot_P27809_exchange, encoded by KRE2 [YDR483W].
- -> prot_P27810 in the cytoplasm. prot_P27810_exchange, encoded by KTR1 [YOR099W].
- -> prot_P28239 in the cytoplasm. prot_P28239_exchange, encoded by PPA2 [YMR267W].
- -> prot_P28240 in the cytoplasm. prot_P28240_exchange, encoded by ICL1 [YER065C].
- -> prot_P28241 in the cytoplasm. prot_P28241_exchange, encoded by IDH2 [YOR136W].
- -> prot_P28272 in the cytoplasm. prot_P28272_exchange, encoded by URA1 [YKL216W].
- -> prot_P28273 in the cytoplasm. prot_P28273_exchange, encoded by OXP1 [YKL215C].
- -> prot_P28274 in the cytoplasm. prot_P28274_exchange, encoded by URA7 [YBL039C].
- -> prot_P28321 in the cytoplasm. prot_P28321_exchange, encoded by YJU3 [YKL094W].
- -> prot_P28496 in the cytoplasm. prot_P28496_exchange, encoded by LAC1 [YKL008C].
- -> prot_P28777 in the cytoplasm. prot_P28777_exchange, encoded by ARO2 [YGL148W].
- -> prot_P28789 in the cytoplasm. prot_P28789_exchange, encoded by HEM3 [YDL205C].
- -> prot_P28817 in the cytoplasm. prot_P28817_exchange, encoded by EHD3 [YDR036C].
- H2O [mitochondrion] + 3-hydroxy-2-methylpropanoyl-CoA [mitochondrion] + 1.0443e-06 prot_P28817 [cytoplasm] -> CoA [mitochondrion] + H+ [mitochondrion] + 3-hydroxy-2-methylpropanoate [mitochondrion]. 3-Hydroxy-2-methylpropanoyl-CoA hydrolase (No1), encoded by EHD3 [YDR036C].
- CoA [mitochondrion] + H+ [mitochondrion] + 3-hydroxy-2-methylpropanoate [mitochondrion] + 1.0443e-06 prot_P28817 [cytoplasm] -> H2O [mitochondrion] + 3-hydroxy-2-methylpropanoyl-CoA [mitochondrion]. 3-Hydroxy-2-methylpropanoyl-CoA hydrolase (reversible) (No1), encoded by EHD3 [YDR036C].
- -> prot_P28834 in the cytoplasm. prot_P28834_exchange, encoded by IDH1 [YNL037C].
- -> prot_P29029 in the cytoplasm. prot_P29029_exchange, encoded by CTS1 [YLR286C].
- pmet_r_4331 + 0.00023148 prot_P29029 -> N-Acetyl-D-glucosamine in the cytoplasm. [1,4-(N-Acetyl-beta-D-glucosaminyl)]n glycanohydrolase (No2), encoded by CTS1 [YLR286C].
- N-Acetyl-D-glucosamine -> pmet_r_4331_REV in the cytoplasm. [1,4-(N-Acetyl-beta-D-glucosaminyl)]n glycanohydrolase (reversible) (arm), encoded by CTS2 [YDR371W] or CTS1 [YLR286C].
- 0.00021368 prot_Q06350 + pmet_r_4331_REV -> chitin + H2O in the cytoplasm. [1,4-(N-Acetyl-beta-D-glucosaminyl)]n glycanohydrolase (reversible) (No1), encoded by CTS2 [YDR371W].
- chitin + H2O -> pmet_r_4331 in the cytoplasm. [1,4-(N-Acetyl-beta-D-glucosaminyl)]n glycanohydrolase (arm), encoded by CTS2 [YDR371W] or CTS1 [YLR286C].
- pmet_r_4331 + 0.00023148 prot_Q06350 -> N-Acetyl-D-glucosamine in the cytoplasm. [1,4-(N-Acetyl-beta-D-glucosaminyl)]n glycanohydrolase (No1), encoded by CTS2 [YDR371W].
- 0.00021368 prot_P29029 + pmet_r_4331_REV -> chitin + H2O in the cytoplasm. [1,4-(N-Acetyl-beta-D-glucosaminyl)]n glycanohydrolase (reversible) (No2), encoded by CTS1 [YLR286C].
- -> prot_P29465 in the cytoplasm. prot_P29465_exchange, encoded by CHS3 [YBR023C].
- -> prot_P29509 in the cytoplasm. prot_P29509_exchange, encoded by TRR1 [YDR353W].
- -> prot_P29703 in the cytoplasm. prot_P29703_exchange, encoded by RAM2 [YKL019W].
- -> prot_P29704 in the cytoplasm. prot_P29704_exchange, encoded by ERG9 [YHR190W].
- -> prot_P29952 in the cytoplasm. prot_P29952_exchange, encoded by PMI40 [YER003C].
- -> prot_P30402 in the cytoplasm. prot_P30402_exchange, encoded by URA10 [YMR271C].
- -> prot_P30624 in the cytoplasm. prot_P30624_exchange, encoded by FAA1 [YOR317W].
- -> prot_P30777 in the cytoplasm. prot_P30777_exchange, encoded by GPI10 [YGL142C].
- -> prot_P30902 in the cytoplasm. prot_P30902_exchange, encoded by ATP7 [YKL016C].
- -> prot_P30952 in the cytoplasm. prot_P30952_exchange, encoded by MLS1 [YNL117W].
- -> prot_P31115 in the cytoplasm. prot_P31115_exchange, encoded by DEG1 [YFL001W].
- -> prot_P31116 in the cytoplasm. prot_P31116_exchange, encoded by HOM6 [YJR139C].
- -> prot_P31373 in the cytoplasm. prot_P31373_exchange, encoded by CYS3 [YAL012W].
- -> prot_P31382 in the cytoplasm. prot_P31382_exchange, encoded by PMT2 [YAL023C].
- -> prot_P31412 in the cytoplasm. prot_P31412_exchange, encoded by VMA5 [YKL080W].
- -> prot_P31688 in the cytoplasm. prot_P31688_exchange, encoded by TPS2 [YDR074W].
- -> prot_P31755 in the cytoplasm. prot_P31755_exchange, encoded by OCH1 [YGL038C].
- -> prot_P32048 in the cytoplasm. prot_P32048_exchange, encoded by MSK1 [YNL073W].
- -> prot_P32178 in the cytoplasm. prot_P32178_exchange, encoded by ARO7 [YPR060C].
- -> prot_P32179 in the cytoplasm. prot_P32179_exchange, encoded by MET22 [YOL064C].
- -> prot_P32190 in the cytoplasm. prot_P32190_exchange, encoded by GUT1 [YHL032C].
- -> prot_P32191 in the cytoplasm. prot_P32191_exchange, encoded by GUT2 [YIL155C].
- -> prot_P32263 in the cytoplasm. prot_P32263_exchange, encoded by PRO3 [YER023W].
- -> prot_P32264 in the cytoplasm. prot_P32264_exchange, encoded by PRO1 [YDR300C].
- -> prot_P32288 in the cytoplasm. prot_P32288_exchange, encoded by GLN1 [YPR035W].
- -> prot_P32316 in the cytoplasm. prot_P32316_exchange, encoded by ACH1 [YBL015W].
- -> prot_P32327 in the cytoplasm. prot_P32327_exchange, encoded by PYC2 [YBR218C].
- -> prot_P32340 in the cytoplasm. prot_P32340_exchange, encoded by NDI1 [YML120C].
- H+ [mitochondrion] + NADH [mitochondrion] + ubiquinone-6 [mitochondrion] + 0.0089606 prot_P32340 [cytoplasm] -> NAD [mitochondrion] + ubiquinol-6 [mitochondrion]. NADH:ubiquinone oxidoreductase (No1), encoded by NDI1 [YML120C].
- -> prot_P32347 in the cytoplasm. prot_P32347_exchange, encoded by HEM12 [YDR047W].
- -> prot_P32352 in the cytoplasm. prot_P32352_exchange, encoded by ERG2 [YMR202W].
- -> prot_P32353 in the cytoplasm. prot_P32353_exchange, encoded by ERG3 [YLR056W].
- -> prot_P32356 in the cytoplasm. prot_P32356_exchange, encoded by NTH1 [YDR001C].
- -> prot_P32363 in the cytoplasm. prot_P32363_exchange, encoded by SPT14 [YPL175W].
- -> prot_P32366 in the cytoplasm. prot_P32366_exchange, encoded by VMA6 [YLR447C].
- -> prot_P32368 in the cytoplasm. prot_P32368_exchange, encoded by SAC1 [YKL212W].
- -> prot_P32375 in the cytoplasm. prot_P32375_exchange, encoded by DAL1 [YIR027C].
- -> prot_P32377 in the cytoplasm. prot_P32377_exchange, encoded by MVD1 [YNR043W].
- -> prot_P32378 in the cytoplasm. prot_P32378_exchange, encoded by COQ2 [YNR041C].
- -> prot_P32383 in the cytoplasm. prot_P32383_exchange, encoded by PLC1 [YPL268W].
- -> prot_P32419 in the cytoplasm. prot_P32419_exchange, encoded by MDH3 [YDL078C].
- -> prot_P32449 in the cytoplasm. prot_P32449_exchange, encoded by ARO4 [YBR249C].
- -> prot_P32451 in the cytoplasm. prot_P32451_exchange, encoded by BIO2 [YGR286C].
- -> prot_P32452 in the cytoplasm. prot_P32452_exchange, encoded by PHA2 [YNL316C].
- -> prot_P32453 in the cytoplasm. prot_P32453_exchange, encoded by ATP11 [YNL315C].
- -> prot_P32459 in the cytoplasm. prot_P32459_exchange, encoded by DAL3 [YIR032C].
- -> prot_P32462 in the cytoplasm. prot_P32462_exchange, encoded by ERG24 [YNL280C].
- -> prot_P32463 in the cytoplasm. prot_P32463_exchange, encoded by ACP1 [YKL192C].
- -> prot_P32469 in the cytoplasm. prot_P32469_exchange, encoded by DPH5 [YLR172C].
- -> prot_P32473 in the cytoplasm. prot_P32473_exchange, encoded by PDB1 [YBR221C].
- -> prot_P32476 in the cytoplasm. prot_P32476_exchange, encoded by ERG1 [YGR175C].
- -> prot_P32477 in the cytoplasm. prot_P32477_exchange, encoded by GSH1 [YJL101C].
- -> prot_P32528 in the cytoplasm. prot_P32528_exchange, encoded by DUR12 [YBR208C].
- -> prot_P32563 in the cytoplasm. prot_P32563_exchange, encoded by VPH1 [YOR270C].
- -> prot_P32567 in the cytoplasm. prot_P32567_exchange, encoded by PAH1 [YMR165C].
- -> prot_P32573 in the cytoplasm. prot_P32573_exchange, encoded by SPS19 [YNL202W].
- -> prot_P32579 in the cytoplasm. prot_P32579_exchange, encoded by SUA5 [YGL169W].
- -> prot_P32582 in the cytoplasm. prot_P32582_exchange, encoded by CYS4 [YGR155W].
- -> prot_P32584 in the cytoplasm. prot_P32584_exchange, encoded by STE14 [YDR410C].
- -> prot_P32603 in the cytoplasm. prot_P32603_exchange, encoded by SPR1 [YOR190W].
- -> prot_P32604 in the cytoplasm. prot_P32604_exchange, encoded by FBP26 [YJL155C].
- -> prot_P32610 in the cytoplasm. prot_P32610_exchange, encoded by VMA8 [YEL051W].
- -> prot_P32614 in the cytoplasm. prot_P32614_exchange, encoded by FRD1 [YEL047C].
- -> prot_P32621 in the cytoplasm. prot_P32621_exchange, encoded by GDA1 [YEL042W].
- H2O [Golgi] + UDP [Golgi] + 7.2527e-08 prot_P32621 [cytoplasm] -> H+ [Golgi] + phosphate [Golgi] + UMP [Golgi]. nucleoside diphosphatase (No1), encoded by GDA1 [YEL042W].
- GDP [Golgi] + H2O [Golgi] + 7.2527e-08 prot_P32621 [cytoplasm] -> GMP [Golgi] + H+ [Golgi] + phosphate [Golgi]. nucleoside-diphosphatase (GDP), Golgi (No1), encoded by GDA1 [YEL042W].
- GDP-alpha-D-mannose [cytoplasm] + GMP [Golgi] -> GDP-alpha-D-mannose [Golgi] + GMP [cytoplasm]. GDP-mannose antiport, encoded by VRG4 [YGL225W].
- GDP-alpha-D-mannose [Golgi] -> GDP-alpha-D-mannose [cytoplasm]. GDP-alpha-D-mannose transport (reversible), encoded by VRG4 [YGL225W].
- GDP-alpha-D-mannose [cytoplasm] -> GDP-alpha-D-mannose [Golgi]. GDP-alpha-D-mannose transport, encoded by VRG4 [YGL225W].
- GDP-alpha-D-mannose + inositol-P-ceramide A (C24) -> pmet_r_0747 in the Golgi. MIPC synthase (arm), encoded by (CSG2 [YBR036C] and CSH1 [YBR161W]) or (CSG2 [YBR036C] and SUR1 [YPL057C]).
- pmet_r_0747 [Golgi] + 0.0029869 prot_P35206 [cytoplasm] + 0.0029869 prot_P38287 [cytoplasm] -> GDP [Golgi] + mannosylinositol phosphorylceramide A (C24) [Golgi]. MIPC synthase (No1), encoded by CSG2 [YBR036C] and CSH1 [YBR161W].
- mannosylinositol phosphorylceramide A (C24) [Golgi] -> 1.05641 mannosylinositol phosphorylceramide backbone [Golgi] + 0.284483 C18:0 chain [cytoplasm] + 0.368644 C24:0 chain [cytoplasm]. mannosylinositol phosphorylceramide A (C24) [Golgi] SLIME rxn, no gene assigned. NOTES: pseudo-reaction part of the SLIMEr formalism (PR #112); units in mg/gDWh
- mannosylinositol phosphorylceramide backbone [Golgi] -> mannosylinositol phosphorylceramide backbone [cytoplasm]. mannosylinositol phosphorylceramide transport, no gene assigned. NOTES: pseudo-reaction part of the SLIMEr formalism (PR #112); units in mg/gDWh
- mannosylinositol phosphorylceramide A (C24) [Golgi] -> mannosylinositol phosphorylceramide A (C24) [endoplasmic reticulum]. MIPC transport, no gene assigned.
- mannosylinositol phosphorylceramide A (C24) [endoplasmic reticulum] -> mannosylinositol phosphorylceramide A (C24) [Golgi]. MIPC transport (reversible), no gene assigned.
- mannosylinositol phosphorylceramide A (C24) [Golgi] + 1-phosphatidyl-1D-myo-inositol (1-16:0, 2-16:1) [Golgi membrane] + 2.8144e-07 prot_P38954 [cytoplasm] -> inositol phosphomannosylinositol phosphoceramide A (C24) [Golgi] + diglyceride (1-16:0, 2-16:1) [Golgi membrane]. inositolphosphotransferase (PI (1-16:0, 2-16:1) MIPC-A (C24)) (No1), encoded by IPT1 [YDR072C].
- inositol phosphomannosylinositol phosphoceramide A (C24) [Golgi] -> 1.29853 inositol phosphomannosylinositol phosphoceramide backbone [Golgi] + 0.284483 C18:0 chain [cytoplasm] + 0.368644 C24:0 chain [cytoplasm]. inositol phosphomannosylinositol phosphoceramide A (C24) [Golgi] SLIME rxn, no gene assigned. NOTES: pseudo-reaction part of the SLIMEr formalism (PR #112); units in mg/gDWh
- inositol phosphomannosylinositol phosphoceramide backbone [Golgi] -> inositol phosphomannosylinositol phosphoceramide backbone [cytoplasm]. inositol phosphomannosylinositol phosphoceramide transport, no gene assigned. NOTES: pseudo-reaction part of the SLIMEr formalism (PR #112); units in mg/gDWh
- inositol phosphomannosylinositol phosphoceramide A (C24) [Golgi] -> inositol phosphomannosylinositol phosphoceramide A (C24) [endoplasmic reticulum]. M(IP)2C transport, no gene assigned.
- inositol phosphomannosylinositol phosphoceramide A (C24) [endoplasmic reticulum] -> inositol phosphomannosylinositol phosphoceramide A (C24) [Golgi]. M(IP)2C transport (reversible), no gene assigned.
- diglyceride (1-16:0, 2-16:1) [Golgi membrane] -> diglyceride (1-16:0, 2-16:1) [endoplasmic reticulum membrane]. diglyceride (1-16:0, 2-16:1) transport, ER membrane-Golgi membrane (reversible), no gene assigned.
- diglyceride (1-16:0, 2-16:1) [endoplasmic reticulum membrane] -> diglyceride (1-16:0, 2-16:1) [Golgi membrane]. diglyceride (1-16:0, 2-16:1) transport, ER membrane-Golgi membrane, no gene assigned.
- diglyceride (1-16:0, 2-16:1) [endoplasmic reticulum membrane] -> 0.568922 diglyceride backbone [endoplasmic reticulum membrane] + 0.256429 C16:0 chain [cytoplasm] + 0.254413 C16:1 chain [cytoplasm]. diglyceride (1-16:0, 2-16:1) [endoplasmic reticulum membrane] SLIME rxn, no gene assigned. NOTES: pseudo-reaction part of the SLIMEr formalism (PR #112); units in mg/gDWh
- diglyceride backbone [endoplasmic reticulum membrane] -> diglyceride backbone [cytoplasm]. diglyceride transport, no gene assigned. NOTES: pseudo-reaction part of the SLIMEr formalism (PR #112); units in mg/gDWh
- diglyceride (1-16:0, 2-16:1) [endoplasmic reticulum membrane] -> diglyceride (1-16:0, 2-16:1) [cytoplasm]. diglyceride (1-16:0, 2-16:1) transport, cytoplasm-ER membrane (reversible), no gene assigned.
- diglyceride (1-16:0, 2-16:1) [cytoplasm] -> diglyceride (1-16:0, 2-16:1) [endoplasmic reticulum membrane]. diglyceride (1-16:0, 2-16:1) transport, cytoplasm-ER membrane, no gene assigned.
- diglyceride (1-16:0, 2-16:1) [cytoplasm] -> diglyceride (1-16:0, 2-16:1) [lipid particle]. diglyceride (1-16:0, 2-16:1) transport, cytoplasm-lipid particle, no gene assigned.
- diglyceride (1-16:0, 2-16:1) [lipid particle] -> diglyceride (1-16:0, 2-16:1) [cytoplasm]. diglyceride (1-16:0, 2-16:1) transport, cytoplasm-lipid particle (reversible), no gene assigned.
- diglyceride (1-16:0, 2-16:1) [cytoplasm] -> diglyceride (1-16:0, 2-16:1) [nucleus]. diglyceride (1-16:0, 2-16:1) transport, nucleus-cytoplasm (reversible), no gene assigned.
- diglyceride (1-16:0, 2-16:1) [nucleus] -> diglyceride (1-16:0, 2-16:1) [cytoplasm]. diglyceride (1-16:0, 2-16:1) transport, nucleus-cytoplasm, no gene assigned.
- diglyceride (1-16:0, 2-16:1) [cytoplasm] -> diglyceride (1-16:0, 2-16:1) [mitochondrial membrane]. diglyceride (1-16:0, 2-16:1) transport, mitochondrial membrane-cytoplasm (reversible), no gene assigned.
- diglyceride (1-16:0, 2-16:1) [mitochondrial membrane] -> diglyceride (1-16:0, 2-16:1) [cytoplasm]. diglyceride (1-16:0, 2-16:1) transport, mitochondrial membrane-cytoplasm, no gene assigned.
- mannosylinositol phosphorylceramide A (C24) [Golgi] + 1-phosphatidyl-1D-myo-inositol (1-16:1, 2-16:1) [Golgi membrane] + 2.8144e-07 prot_P38954 [cytoplasm] -> inositol phosphomannosylinositol phosphoceramide A (C24) [Golgi] + diglyceride (1-16:1, 2-16:1) [Golgi membrane]. inositolphosphotransferase (PI (1-16:1, 2-16:1) MIPC-A (C24)) (No1), encoded by IPT1 [YDR072C].
- diglyceride (1-16:1, 2-16:1) [Golgi membrane] -> diglyceride (1-16:1, 2-16:1) [endoplasmic reticulum membrane]. diglyceride (1-16:1, 2-16:1) transport, ER membrane-Golgi membrane (reversible), no gene assigned.
- diglyceride (1-16:1, 2-16:1) [endoplasmic reticulum membrane] -> diglyceride (1-16:1, 2-16:1) [Golgi membrane]. diglyceride (1-16:1, 2-16:1) transport, ER membrane-Golgi membrane, no gene assigned.
- diglyceride (1-16:1, 2-16:1) [endoplasmic reticulum membrane] -> 0.56489 diglyceride backbone [endoplasmic reticulum membrane] + 0.508826 C16:1 chain [cytoplasm]. diglyceride (1-16:1, 2-16:1) [endoplasmic reticulum membrane] SLIME rxn, no gene assigned. NOTES: pseudo-reaction part of the SLIMEr formalism (PR #112); units in mg/gDWh
- diglyceride (1-16:1, 2-16:1) [endoplasmic reticulum membrane] -> diglyceride (1-16:1, 2-16:1) [cytoplasm]. diglyceride (1-16:1, 2-16:1) transport, cytoplasm-ER membrane (reversible), no gene assigned.
- diglyceride (1-16:1, 2-16:1) [cytoplasm] -> diglyceride (1-16:1, 2-16:1) [endoplasmic reticulum membrane]. diglyceride (1-16:1, 2-16:1) transport, cytoplasm-ER membrane, no gene assigned.
- diglyceride (1-16:1, 2-16:1) [cytoplasm] -> diglyceride (1-16:1, 2-16:1) [lipid particle]. diglyceride (1-16:1, 2-16:1) transport, cytoplasm-lipid particle, no gene assigned.
- diglyceride (1-16:1, 2-16:1) [lipid particle] -> diglyceride (1-16:1, 2-16:1) [cytoplasm]. diglyceride (1-16:1, 2-16:1) transport, cytoplasm-lipid particle (reversible), no gene assigned.
- diglyceride (1-16:1, 2-16:1) [cytoplasm] -> diglyceride (1-16:1, 2-16:1) [nucleus]. diglyceride (1-16:1, 2-16:1) transport, nucleus-cytoplasm (reversible), no gene assigned.
- diglyceride (1-16:1, 2-16:1) [nucleus] -> diglyceride (1-16:1, 2-16:1) [cytoplasm]. diglyceride (1-16:1, 2-16:1) transport, nucleus-cytoplasm, no gene assigned.
- diglyceride (1-16:1, 2-16:1) [cytoplasm] -> diglyceride (1-16:1, 2-16:1) [mitochondrial membrane]. diglyceride (1-16:1, 2-16:1) transport, mitochondrial membrane-cytoplasm (reversible), no gene assigned.
- diglyceride (1-16:1, 2-16:1) [mitochondrial membrane] -> diglyceride (1-16:1, 2-16:1) [cytoplasm]. diglyceride (1-16:1, 2-16:1) transport, mitochondrial membrane-cytoplasm, no gene assigned.
- mannosylinositol phosphorylceramide A (C24) [Golgi] + 1-phosphatidyl-1D-myo-inositol (1-18:0, 2-16:1) [Golgi membrane] + 2.8144e-07 prot_P38954 [cytoplasm] -> inositol phosphomannosylinositol phosphoceramide A (C24) [Golgi] + diglyceride (1-18:0, 2-16:1) [Golgi membrane]. inositolphosphotransferase (PI (1-18:0, 2-16:1) MIPC-A (C24)) (No1), encoded by IPT1 [YDR072C].